Organism: Helicobacter valdiviensis. Proteins placed by automatic annotation (unreviewed entries).

Other members. Genes: lspA (B6S12_05210, A0A2W6MUS2)

Pathway: lipoprotein biosynthesis (signal peptide cleavage) (protein modification) in Helicobacter valdiviensis.
